# Pyruvate metabolism - Nocardioides marmotae
KEGG pathway nmar00620
Organism: Nocardioides marmotae (Prokaryotes > Bacteria > Actinomycetota > Nocardioides)
Genes are placed on KEGG's reference pathway by orthology. The organism may not use every step.
Only part of this genome's gene assignments is listed here.
Class: Metabolism > Carbohydrate metabolism

Pyruvate oxidation, pyruvate => acetyl-CoA (module M00307, complete in this genome):
1. Pyruvate + Thiamin diphosphate => 2-(alpha-Hydroxyethyl)thiamine diphosphate. Pyruvate + Thiamin diphosphate <=> 2-(alpha-Hydroxyethyl)thiamine diphosphate + CO2 (R00014, EC 1.2.4.1). Catalysed by pyruvate dehydrogenase E1 component: aceE (HPC71_14085).
2. 2-(alpha-Hydroxyethyl)thiamine diphosphate + Enzyme N6-(lipoyl)lysine <=> [Dihydrolipoyllysine-residue acetyltransferase] S-acetyldihydrolipoyllysine + Thiamin diphosphate (R03270, EC 1.2.4.1). Catalysed by pyruvate dehydrogenase E1 component: aceE.
3. [Dihydrolipoyllysine-residue acetyltransferase] S-acetyldihydrolipoyllysine <=> Acetyl-CoA + Enzyme N6-(dihydrolipoyl)lysine. Acetyl-CoA + Enzyme N6-(dihydrolipoyl)lysine <=> CoA + [Dihydrolipoyllysine-residue acetyltransferase] S-acetyldihydrolipoyllysine (R02569, EC 2.3.1.12). Catalysed by pyruvate dehydrogenase E2 component (dihydrolipoyllysine-residue acetyltransferase): sucB (HPC71_02665), sucB (HPC71_13225), HPC71_19705.
  Alternative to steps 1-3: Pyruvate => Acetyl-CoA. Pyruvate + CoA + NAD+ <=> Acetyl-CoA + CO2 + NADH + H+ (R00209, EC 1.2.1.104). Catalysed by pyruvate dehydrogenase E1 component: aceE; dihydrolipoyl dehydrogenase: lpdA (HPC71_13220), lpdA (HPC71_16560); pyruvate dehydrogenase E2 component (dihydrolipoyllysine-residue acetyltransferase): sucB, HPC71_19705. Alternatively: 2 Reduced ferredoxin + Acetyl-CoA + CO2 + 2 H+ <=> 2 Oxidized ferredoxin + Pyruvate + CoA (R01196, EC 1.2.7.11). Catalysed by 2-oxoglutarate/2-oxoacid ferredoxin oxidoreductase subunit alpha: HPC71_02245; 2-oxoglutarate/2-oxoacid ferredoxin oxidoreductase subunit beta: HPC71_02240.
4. Enzyme N6-(dihydrolipoyl)lysine <=> Enzyme N6-(lipoyl)lysine. Enzyme N6-(dihydrolipoyl)lysine + NAD+ <=> Enzyme N6-(lipoyl)lysine + NADH + H+ (R07618, EC 1.8.1.4). Catalysed by dihydrolipoyl dehydrogenase: lpdA.

Further reactions:
  Oxaloacetate <=> (S)-Malate. (S)-Malate + NAD+ <=> Oxaloacetate + NADH + H+ (R00342, EC 1.1.1.37). Catalysed by malate dehydrogenase: HPC71_16870.
  Pyruvate <=> Phosphoenolpyruvate. ATP + Pyruvate + H2O <=> AMP + Phosphoenolpyruvate + Orthophosphate (R00199, EC 2.7.9.2). Catalysed by pyruvate, water dikinase: ppsA (HPC71_10390).
  Phosphoenolpyruvate => Pyruvate. ATP + Pyruvate <=> ADP + Phosphoenolpyruvate (R00200, EC 2.7.1.40). Catalysed by pyruvate kinase: pyk (HPC71_08245).
  Acetate <=> Acetyl adenylate. ATP + Acetate <=> Diphosphate + Acetyl adenylate (R00316, EC 6.2.1.1). Catalysed by acetyl-CoA synthetase: acs (HPC71_01070).
  Acetyl adenylate <=> Acetyl-CoA. Acetyl adenylate + CoA <=> AMP + Acetyl-CoA (R00236, EC 6.2.1.1). Catalysed by acetyl-CoA synthetase: acs.
  Acetyl-CoA => Acetoacetyl-CoA. 2 Acetyl-CoA <=> CoA + Acetoacetyl-CoA (R00238, EC 2.3.1.9). Catalysed by acetyl-CoA C-acetyltransferase: HPC71_02540, HPC71_06270, HPC71_09000, HPC71_09600, HPC71_09650, HPC71_09670, HPC71_14825, HPC71_20245.
  (S)-Malate <=> Pyruvate. (S)-Malate + NAD+ <=> Pyruvate + CO2 + NADH + H+ (R00214, EC 1.1.1.38). Catalysed by malate dehydrogenase (oxaloacetate-decarboxylating): HPC71_00225, HPC71_15115.
  Pyruvate => Oxaloacetate. ATP + Pyruvate + HCO3- <=> ADP + Orthophosphate + Oxaloacetate (R00344, EC 6.4.1.1). Catalysed by pyruvate carboxylase: HPC71_16520.
  Phosphoenolpyruvate => Pyruvate. Nucleoside triphosphate + Pyruvate <=> NDP + Phosphoenolpyruvate (R02320, EC 2.7.1.40). Catalysed by pyruvate kinase: pyk.
  Oxaloacetate <=> Phosphoenolpyruvate. GTP + Oxaloacetate <=> GDP + Phosphoenolpyruvate + CO2 (R00431, EC 4.1.1.32). Catalysed by phosphoenolpyruvate carboxykinase (GTP): HPC71_00570.
  Oxaloacetate <=> Phosphoenolpyruvate. ITP + Oxaloacetate <=> IDP + Phosphoenolpyruvate + CO2 (R00726, EC 4.1.1.32). Catalysed by phosphoenolpyruvate carboxykinase (GTP): HPC71_00570.
  (S)-Malate <=> Fumarate. (S)-Malate <=> Fumarate + H2O (R01082, EC 4.2.1.2). Catalysed by fumarate hydratase, class I: HPC71_04755; fumarate hydratase, class II: HPC71_04740.
  (S)-Malate <=> Oxaloacetate. (S)-Malate + FAD <=> Oxaloacetate + FADH2 (R01257, EC 1.1.5.4). Catalysed by malate dehydrogenase (quinone): mqo (HPC71_01385).
  Acetaldehyde <=> Acetyl-CoA. Acetaldehyde + CoA + NAD+ <=> Acetyl-CoA + NADH + H+ (R00228, EC 1.2.1.10). Catalysed by acetaldehyde dehydrogenase: HPC71_09500, HPC71_13440.
  Acetaldehyde <=> Acetate. Acetaldehyde + NAD+ + H2O <=> Acetate + NADH + H+ (R00710, EC 1.2.1.3). Catalysed by aldehyde dehydrogenase (NAD+): HPC71_17080.
  Ethanol <=> Acetaldehyde. Ethanol + NAD+ <=> Acetaldehyde + NADH + H+ (R00754, EC 1.1.1.1). Catalysed by alcohol dehydrogenase: HPC71_12910; S-(hydroxymethyl)glutathione dehydrogenase / alcohol dehydrogenase: HPC71_03345, HPC71_03380; alcohol dehydrogenase, propanol-preferring: adhP (HPC71_13370).

Modules complete in this genome:
  Pyruvate oxidation, pyruvate => acetyl-CoA (M00307)
